Fatty acid biosynthesis in Clavibacter zhangzhiyongii

Class: Lipid metabolism. Proteins placed by automatic annotation (unreviewed entries).

Member: beta-ketoacyl-[acyl-carrier-protein] synthase I (EC 2.3.1.41); beta-ketoacyl-[acyl-carrier-protein] synthase II (EC 2.3.1.179). Genes: H9X71_07830 (A0A7L7YYQ0)
  a fatty acyl-[ACP] + malonyl-[ACP] + H(+) = a 3-oxoacyl-[ACP] + holo-[ACP] + CO2 [RHEA:22836]
  (9Z)-hexadecenoyl-[ACP] + malonyl-[ACP] + H(+) = 3-oxo-(11Z)-octadecenoyl-[ACP] + holo-[ACP] + CO2 [RHEA:55040]
Other members. Genes: acpP (H9X71_07835, A0A7L7YYP3)
